Pathogenic Escherichia coli infection - Sodalis endosymbiont of Henestaris halophilus
KEGG pathway seny05130
Organism: Sodalis endosymbiont of Henestaris halophilus (Prokaryotes > Bacteria > Enterobacteria > Sodalis)
Derived from the reference map by orthology, which does not show that the pathway is active here.
Only part of this genome's gene assignments is listed here.
Class: Human Diseases > Infectious disease: bacterial

Enteropathogenic E. coli (EPEC) and enterohemorrhagic E. coli (EHEC) are closely related pathogenic strains of Escherichia coli. The hallmark of EPEC/EHEC infections is induction of attaching and effacing (A/E) lesions that damage intestinal epithelial cells. The capacity to form A/E lesions is encoded mainly by the locus of enterocyte effacement (LEE) pathogenicity island. Tir, Map, EspF, EspG are known LEE-encoded effector proteins secreted via the type III secretion system, which is also LEE-encoded, into the host cell. EPEC and EHEC Tir's link the extracellular bacterium to the cell cytoskeleton. Map and EspF are involved in mitochondrion membrane permeabilization. EspG interacts with tubulins and stimulates microtubule destabilization. LEE-encoded adhesin or intimin (Eae) is exported via the general secretory pathway to the periplasm, where it is inserted into the outer membrane. In addition to Tir, two potential host cell-carried intimin receptors, beta1 integrin (ITGB1) and nucleolin (NCL), have so far been identified. The distinguishing feature of EHEC is the elaboration of Shiga-like toxin (Stx). Stx cleaves ribosomal RNA, thereby disrupting protein synthesis and killing the intoxicated epithelial or endothelial cells.

[Genes]
  gapA (HBA_0490): glyceraldehyde 3-phosphate dehydrogenase (phosphorylating) [K00134; EC 1.2.1.12]
